Pyrimidine degradation in Bacillus cereus ATCC 14579

Genome GCF_000007825.1 (Bacilli); 6 of 7 orthologous groups present.

- SsuD, Pyrimidine monooxygenase RutA (COG2141; EC 1.14.99.46): BC_RS09670 (WP_000417543.1, 351 aa), BC_RS10065 (WP_000594045.1, 333 aa), BC_RS14570 (WP_000422255.1, 370 aa), BC_RS16865 (WP_002195683.1, 317 aa)
  (1) uracil + FMNH2 + NADH + O2 = (Z)-3-ureidoacrylate + FMN + NAD(+) + H2O + H(+). (2) thymine + FMNH2 + NADH + O2 = (Z)-2-methylureidoacrylate + FMN + NAD(+) + H2O + H(+)
- PncA, Ureidoacrylate amidohydrolase (COG1335; EC 3.5.1.110): BC_RS00110 (WP_000798724.1, 179 aa), BC_RS01760 (WP_000844912.1, 181 aa), BC_RS06790 (WP_000184428.1, 184 aa), BC_RS07925 (WP_000806318.1, 186 aa), BC_RS11095 (WP_000816763.1, 182 aa), BC_RS13205 (WP_000589749.1, 155 aa), BC_RS14755 (WP_000709539.1, 176 aa), BC_RS15635 (WP_000131214.1, 214 aa), BC_RS15640 (WP_000067162.1, 214 aa), BC_RS16205 (WP_000872526.1, 193 aa), BC_RS21255 (WP_000379157.1, 170 aa)
  (1) (Z)-3-ureidoacrylate + H2O + H(+) = (Z)-3-aminoacrylate + NH4(+) + CO2. (2) (Z)-2-methylureidoacrylate + H2O + H(+) = (Z)-2-methylaminoacrylate + NH4(+) + CO2
- RidA, Enamine deaminase RidA (COG0251; EC 3.5.99.10): BC_RS00270 (WP_000869815.1, 124 aa), BC_RS13500 (WP_001169716.1, 131 aa)
  (1) 2-iminobutanoate + H2O = 2-oxobutanoate + NH4(+). (2) 2-iminopropanoate + H2O = pyruvate + NH4(+)
- NfnB, Malonic semialdehyde reductase (COG0778; EC 1.1.1.298): BC_RS03960 (WP_000214821.1, 186 aa), BC_RS08050 (WP_001002387.1, 244 aa), BC_RS11085 (WP_001105288.1, 215 aa), BC_RS15130 (WP_000185393.1, 212 aa), BC_RS16585 (WP_000185713.1, 227 aa), BC_RS20180 (WP_000180387.1, 205 aa), BC_RS21680 (WP_000245977.1, 208 aa)
  3-hydroxypropanoate + NADP(+) = 3-oxopropanoate + NADPH + H(+)
- RutF, NADH-flavin reductase (COG1853; EC 1.5.1.42): BC_RS26545 (WP_000949054.1, 203 aa)
  FMNH2 + NAD(+) = FMN + NADH + 2 H(+)
- UraA, Xanthine/uracil permease (COG2233): BC_RS07790 (WP_000809213.1, 440 aa), BC_RS19400 (WP_000435928.1, 427 aa), BC_RS22475 (WP_000732140.1, 431 aa)
Not found in this genome: YdfG (COG4221)
